Coenzyme F0 biosynthesis in Mycobacterium sherrisii

Class: Cofactor biosynthesis. Proteins placed by automatic annotation (unreviewed entries).

Member: 5-amino-6-(D-ribitylamino)uracil--L-tyrosine 4-hydroxyphenyl transferase (EC 2.5.1.147); 7,8-didemethyl-8-hydroxy-5-deazariboflavin synthase (EC 4.3.1.32). Genes: fbiC (BHQ21_16530, A0A1E3ST85)
  5-amino-6-(D-ribitylamino)uracil + L-tyrosine + S-adenosyl-L-methionine = 5-amino-5-(4-hydroxybenzyl)-6-(D-ribitylimino)-5,6-dihydrouracil + 2-iminoacetate + 5'-deoxyadenosine + L-methionine + H(+) [RHEA:55200]
  5-amino-5-(4-hydroxybenzyl)-6-(D-ribitylimino)-5,6-dihydrouracil + S-adenosyl-L-methionine = 7,8-didemethyl-8-hydroxy-5-deazariboflavin + 5'-deoxyadenosine + L-methionine + NH4(+) + H(+) [RHEA:55204]
